A KEGG organism pathway
Organism: Rhodanobacter glycinis (Prokaryotes > Bacteria > other Gammaproteobacteria > Rhodanobacter)
Genes are placed on KEGG's reference pathway by orthology. The organism may not use every step.
Only part of this genome's gene assignments is listed here.

Reactions
* 5-Carboxy-2-pentenoyl-CoA => (3S)-3-Hydroxyadipyl-CoA. 5-Carboxy-2-pentenoyl-CoA + H2O <=> (3S)-3-Hydroxyadipyl-CoA (R06942, EC 4.2.1.17). Catalysed by 3-hydroxyacyl-CoA dehydrogenase / enoyl-CoA hydratase / 3-hydroxybutyryl-CoA epimerase: CS053_14030.
* (3S)-3-Hydroxyadipyl-CoA => 3-Oxoadipyl-CoA. (3S)-3-Hydroxyadipyl-CoA + NAD+ <=> 3-Oxoadipyl-CoA + NADH + H+ (R06941, EC 1.1.1.35). Catalysed by 3-hydroxyacyl-CoA dehydrogenase / enoyl-CoA hydratase / 3-hydroxybutyryl-CoA epimerase: CS053_14030.

The pathway described above: Caprolactam degradation - Rhodanobacter glycinis
KEGG pathway rgl00930
Class: Metabolism > Xenobiotics biodegradation and metabolism
